Organism: Thermococcus celer Vu 13 = JCM 8558. Proteins placed by automatic annotation (unreviewed entries).

Sub-pathway: 5-amino-6-(D-ribitylamino)uracil from GTP
Step 1 of 4: GTP cyclohydrolase II (EC 3.5.4.25). Genes: ribA (A3L02_01505, A0A218P092)
  GTP + 4 H2O = 2,5-diamino-6-hydroxy-4-(5-phosphoribosylamino)-pyrimidine + formate + 2 phosphate + 3 H(+) [RHEA:23704]

Sub-pathway: riboflavin from 2-hydroxy-3-oxobutyl phosphate and 5-amino-6-(D-ribitylamino)uracil
Step 1 of 2: 6,7-dimethyl-8-ribityllumazine synthase (EC 2.5.1.78). Genes: ribH (A3L02_01510, A0A218P0A3)
  (2S)-2-hydroxy-3-oxobutyl phosphate + 5-amino-6-(D-ribitylamino)uracil = 6,7-dimethyl-8-(1-D-ribityl)lumazine + phosphate + 2 H2O + H(+) [RHEA:26152]

Not placed at a step:
Other members. Genes: A3L02_01495 (A0A218P4N3)

Pathway: riboflavin biosynthesis (cofactor biosynthesis) in Thermococcus celer Vu 13 = JCM 8558.
